UDP-alpha-D-glucuronate biosynthesis in Amycolatopsis umgeniensis

Class: Nucleotide-sugar biosynthesis. Proteins placed by automatic annotation (unreviewed entries).

Sub-pathway: UDP-alpha-D-glucuronate from UDP-alpha-D-glucose
Step 1 of 1: UDP-glucose 6-dehydrogenase (EC 1.1.1.22). Genes: HDA45_004296 (A0A841AZ42), HDA45_002644 (A0A841AZW6), HDA45_007588 (A0A841BF24)
  UDP-alpha-D-glucose + 2 NAD(+) + H2O = UDP-alpha-D-glucuronate + 2 NADH + 3 H(+) [RHEA:23596]
